MapMan bin: Cell cycle organisation > mitosis and meiosis > chromatin condensation > condensin II complex > component CAP-G2
Species: Davidia involucrata
Database: MapMan bin assignment (PLAZA 5.0)
Identifier: 13.3.1.3.2
Parent bin: Cell cycle organisation > mitosis and meiosis > chromatin condensation > condensin II complex

Genes assigned to this bin (1):
- Dinv26921
